Organism: Brassica oleracea
Source: MapMan bin assignment (PLAZA 5.0)

Genes assigned to this bin (2):
- BolC2t07784H
- BolC9t57379H

MapMan bin: Protein homeostasis > protein quality control > smallHsp holdase chaperone activities > class-C-VI protein
Identifier: 19.1.8.6
Parent bin: Protein homeostasis > protein quality control > smallHsp holdase chaperone activities
